Organism: Mus musculus
Source: Rat Genome Database disease ontology annotations
Evidence codes: ISO sequence orthology

Genes annotated directly (47):
- Abat (4-aminobutyrate aminotransferase): ISO from CTD PMID:21552517
- Abcb1a (ATP-binding cassette, sub-family B member 1A): ISO from CTD PMID:22311042
- Ace (angiotensin I converting enzyme): ISO from CTD PMID:18727619
- Adh1 (alcohol dehydrogenase 1 (class I)): ISO from CTD PMID:16404797
- Adora1 (adenosine A1 receptor): ISO from CTD PMID:19019667
- Adora2a (adenosine A2a receptor): ISO from CTD PMID:19019667
- Alad (aminolevulinate, delta-, dehydratase): ISO from CTD PMID:20123609
- Aldh2 (aldehyde dehydrogenase 2, mitochondrial): ISO from CTD PMID:16404797
- Apex1 (apurinic/apyrimidinic endonuclease 1): ISO from CTD PMID:24036326
- Arhgef5 (Rho guanine nucleotide exchange factor 5): ISO from CTD PMID:29054765
- Bap1 (Brca1 associated protein 1): ISO from CTD PMID:24928783
- Cacna1c (calcium channel, voltage-dependent, L type, alpha 1C subunit): ISO from CTD PMID:28696432
- Cat (catalase): ISO from CTD PMID:35764155
- Chd4 (chromodomain helicase DNA binding protein 4): ISO from CTD PMID:35362730
- Cyp17a1 (cytochrome P450, family 17, subfamily a, polypeptide 1): ISO from CTD PMID:35764155
- Cyp2c38 (cytochrome P450, family 2, subfamily c, polypeptide 38): ISO from CTD PMID:27356304
- Egf (epidermal growth factor): ISO from CTD PMID:14514962
- Ercc1 (excision repair cross-complementing rodent repair deficiency, complementation group 1): ISO from CTD PMID:24036326
- Ercc4 (excision repair cross-complementing rodent repair deficiency, complementation group 4): ISO from CTD PMID:24036326
- Ercc5 (excision repair cross-complementing rodent repair deficiency, complementation group 5): ISO from CTD PMID:34182385
- Esr1 (estrogen receptor 1 (alpha)): ISO from CTD PMID:35764155
- Fcer1g (Fc receptor, IgE, high affinity I, gamma polypeptide): ISO from CTD PMID:18595682
- Gatad2a (GATA zinc finger domain containing 2A): ISO from CTD PMID:35362730
- Gpx1 (glutathione peroxidase 1): ISO from CTD PMID:35764155
- Gstm1 (glutathione S-transferase, mu 1): ISO from CTD PMID:24036326
- H2-M2 (histocompatibility 2, M region locus 2): ISO from CTD PMID:3459889
- H2-Q1 (histocompatibility 2, Q region locus 1): ISO from CTD PMID:3459889
- Il10 (interleukin 10): ISO from CTD PMID:19222424
- Il1b (interleukin 1 beta): ISO from CTD PMID:22467534
- Il4ra (interleukin 4 receptor, alpha): ISO from CTD PMID:30472377
- Jak2 (Janus kinase 2): ISO from CTD PMID:29047144
- Kcnj8 (potassium inwardly-rectifying channel, subfamily J, member 8): ISO from CTD PMID:19120683
- Mecom (MDS1 and EVI1 complex locus): ISO from CTD PMID:29047144
- Msh6 (mutS homolog 6): ISO from CTD PMID:29616133
- Msln (mesothelin): ISO from CTD PMID:35396937
- Mt2 (metallothionein 2): ISO from CTD PMID:27122239
- Myo18b (myosin XVIIIb): ISO from CTD PMID:29054765
- Ogg1 (8-oxoguanine DNA-glycosylase 1): ISO from CTD PMID:24036326
- Pon1 (paraoxonase 1): ISO from CTD PMID:35764155
- Ppp3cc (protein phosphatase 3, catalytic subunit, gamma isoform): ISO from CTD PMID:29275364
- Rad51 (RAD51 recombinase): ISO from CTD PMID:22613844
- Rsl1 (regulator of sex limited protein 1): ISO from CTD PMID:29054765
- Slc6a3 (solute carrier family 6 (neurotransmitter transporter, dopamine), member 3): ISO from CTD PMID:27219321
- Sod1 (superoxide dismutase 1, soluble): ISO from CTD PMID:35764155
- Tert (telomerase reverse transcriptase): ISO from CTD PMID:29047144
- Tgfa (transforming growth factor alpha): ISO from CTD PMID:14514962
- Xrcc3 (X-ray repair complementing 3): ISO from CTD PMID:22613844

Further genes annotated to more specific terms (6):
Atm, Chek2, Mad1l1, Mbd4, Smarca4, Smarcb1

Disease: Genetic Predisposition to Disease
A latent susceptibility to disease at the genetic level, which may be activated under certain conditions.
Identifier: DOID:9000397
Synonyms: Genetic Predisposition; Genetic Susceptibility
Parent terms: is a Disease Susceptibility
Child terms with annotated genes: Tumor Predisposition Syndrome (7)
